# Benzoate degradation - Actinokineospora auranticolor
KEGG pathway aaur00362
Organism: Actinokineospora auranticolor (Prokaryotes > Bacteria > Actinomycetota > Actinokineospora)
Genes are placed on KEGG's reference pathway by orthology. The organism may not use every step.
Only part of this genome's gene assignments is listed here.
Class: Metabolism > Xenobiotics biodegradation and metabolism

Reactions
- Catechol => 2-Hydroxymuconate semialdehyde. Catechol + Oxygen <=> 2-Hydroxymuconate semialdehyde (R00816, EC 1.13.11.2). Catalysed by catechol 2,3-dioxygenase: V5P93_000417.
- 2-Hydroxymuconate <=> gamma-Oxalocrotonate (R03966, EC 5.3.2.6). Catalysed by 4-oxalocrotonate tautomerase: pptA (V5P93_005116).
- 3,4-Dihydroxybenzoate => 3-Carboxy-cis,cis-muconate. 3,4-Dihydroxybenzoate + Oxygen <=> 3-Carboxy-cis,cis-muconate (R01631, EC 1.13.11.3). Catalysed by protocatechuate 3,4-dioxygenase, alpha subunit: pcaG (V5P93_003246); protocatechuate 3,4-dioxygenase, beta subunit: pcaH (V5P93_003247).
- Crotonoyl-CoA => (S)-3-Hydroxybutanoyl-CoA. (S)-3-Hydroxybutanoyl-CoA <=> Crotonoyl-CoA + H2O (R03026, EC 4.2.1.17). Catalysed by enoyl-CoA hydratase: V5P93_001639.
- Acetoacetyl-CoA => Acetyl-CoA. 2 Acetyl-CoA <=> CoA + Acetoacetyl-CoA (R00238, EC 2.3.1.9). Catalysed by acetyl-CoA C-acetyltransferase: V5P93_000836, V5P93_005480, V5P93_005882, V5P93_007339.
- 3-Sulfocatechol => 2-Hydroxymuconate. 3-Sulfocatechol + Oxygen + H2O <=> 2-Hydroxymuconate + Sulfite (R07795, EC 1.13.11.2). Catalysed by catechol 2,3-dioxygenase: V5P93_000417.
